Heme biosynthesis in Rippkaea orientalis PCC 8801

Genome GCF_000021805.1 (Cyanobacteriota); 11 of 14 orthologous groups present.

- GlnS, Glutamyl-tRNA synthetase (COG0008; EC 6.1.1.17): PCC8801_RS11255 (WP_012595595.1, 483 aa)
- HemA, Glutamyl-tRNA reductase (COG0373; EC 1.2.1.70): PCC8801_RS17745 (WP_012596865.1, 428 aa)
- HemL, Glutamate-1-semialdehyde aminotransferase (COG0001; EC 5.4.3.8): PCC8801_RS11495 (WP_012595642.1, 433 aa)
- HemB, Delta-aminolevulinic acid dehydratase (porphobilinogen synthase) (COG0113; EC 4.2.1.24): PCC8801_RS03815 (WP_012594135.1, 327 aa), PCC8801_RS07580 (WP_012594885.1, 328 aa)
- HemC, Porphobilinogen deaminase (COG0181; EC 2.5.1.61): PCC8801_RS09785 (WP_012595314.1, 320 aa)
- HemD, Uroporphyrinogen-III synthase (COG1587; EC 4.2.1.75): PCC8801_RS05040 (WP_012594378.1, 505 aa)
- HemE, Uroporphyrinogen-III decarboxylase (COG0407; EC 4.1.1.37): PCC8801_RS14655 (WP_012596247.1, 354 aa)
- HemF, Coproporphyrinogen III oxidase, oxygen-dependent (COG0408; EC 1.3.3.3): PCC8801_RS05605 (WP_012594492.1, 346 aa)
- HemN, Coproporphyrinogen III oxidase, SAM-dependent (COG0635; EC 1.3.98.3): PCC8801_RS00510 (WP_012593485.1, 465 aa), PCC8801_RS12725 (WP_012595872.1, 414 aa)
- HemJ, Protoporphyrinogen oxidase HemJ (COG1981; EC 1.3.99.-): PCC8801_RS00535 (WP_012593490.1, 187 aa)
- HemH, Protoheme ferro-lyase (ferrochelatase) (COG0276; EC 4.99.1.1): PCC8801_RS01580 (WP_012593696.1, 387 aa), PCC8801_RS08425 (WP_012595054.1, 389 aa)
Not found in this genome: FldA (COG0716), HemY (COG1232), CysG2 (COG1648)
